Organism: Cardamine hirsuta
Source: MapMan bin assignment (PLAZA 5.0)

TRNA methylthiotransferase (1):
CARHR064900

MapMan bin: RNA processing > RNA modification > methylthiolation
Identifier: 16.5.6
Parent bin: RNA processing > RNA modification
Child terms with annotated genes: RNA processing > RNA modification > methylthiolation > tRNA methylthiotransferase (1)
